Organism: Pseudorhizobium banfieldiae NT-26, genome GCF_000967425.1 (Alphaproteobacteria); 2 of 2 orthologous groups of one pathway present.

- AdhE, Succinate-semialdehyde dehydrogenase (COG1012; EC 1.2.1.16): NT26_RS00775 (WP_052641644.1, 466 aa), NT26_RS01405 (WP_052637019.1, 498 aa), NT26_RS01660 (WP_052637065.1, 484 aa), NT26_RS02970 (WP_052637290.1, 484 aa), NT26_RS02990 (WP_052637293.1, 484 aa), NT26_RS03660 (WP_052637413.1, 487 aa), NT26_RS04935 (WP_052641879.1, 483 aa), NT26_RS07970 (WP_052638276.1, 465 aa), NT26_RS09885 (WP_052638639.1, 549 aa), NT26_RS09910 (WP_052638644.1, 689 aa), NT26_RS10485 (WP_052638775.1, 461 aa), NT26_RS10720 (WP_052638815.1, 490 aa), NT26_RS11730 (WP_052638993.1, 489 aa), NT26_RS12285 (WP_052639095.1, 475 aa), NT26_RS13760 (WP_052642189.1, 478 aa), NT26_RS14375 (WP_052642209.1, 483 aa), NT26_RS14625 (WP_052639752.1, 485 aa), NT26_RS14840 (WP_052639817.1, 513 aa), NT26_RS17245 (WP_052640561.1, 477 aa), NT26_RS18630 (WP_052640936.1, 492 aa), NT26_RS21585 (WP_052642796.1, 479 aa), NT26_RS21670 (WP_052642822.1, 483 aa)
  (1) succinate semialdehyde + NADP(+) + H2O = succinate + NADPH + 2 H(+). (2) succinate semialdehyde + NAD(+) + H2O = succinate + NADH + 2 H(+)
- PutA, Proline dehydrogenase (COG0506; EC 1.5.5.2): NT26_RS17330 (WP_052640593.1, 1233 aa)
  L-proline + a quinone = (S)-1-pyrroline-5-carboxylate + a quinol + H(+)

Pathway or system: Proline degradation.
